Glycolysis in Bacillus safensis

Class: Carbohydrate degradation. Proteins placed by automatic annotation (unreviewed entries).

Sub-pathway: D-glyceraldehyde 3-phosphate and glycerone phosphate from D-glucose
Step 2 of 4: glucose-6-phosphate isomerase (EC 5.3.1.9). Genes: pgi (FX981_02465, A0A5C0WI64)
  alpha-D-glucose 6-phosphate = beta-D-fructose 6-phosphate [RHEA:11816]
Step 3 of 4: 6-phosphofructokinase (EC 2.7.1.11). Genes: pfkA (FX981_02727, A0A5C0WID1)
  beta-D-fructose 6-phosphate + ATP = beta-D-fructose 1,6-bisphosphate + ADP + H(+) [RHEA:16109]

Sub-pathway: D-glyceraldehyde 3-phosphate from glycerone phosphate
Step 1 of 1: triose-phosphate isomerase (EC 5.3.1.1). Genes: tpiA (FX981_02221, A0A1L6ZFE3)
  D-glyceraldehyde 3-phosphate = dihydroxyacetone phosphate [RHEA:18585]

Sub-pathway: pyruvate from D-glyceraldehyde 3-phosphate
Step 2 of 5: phosphoglycerate kinase (EC 2.7.2.3). Genes: pgk (FX981_02220, A0A5C0WIC3)
  (2R)-3-phosphoglycerate + ATP = (2R)-3-phospho-glyceroyl phosphate + ADP [RHEA:14801]
Step 3 of 5: phosphoglycerate mutase (2,3-diphosphoglycerate-dependent) (EC 5.4.2.11); phosphoglycerate mutase (2,3-diphosphoglycerate-independent) (EC 5.4.2.12). Genes: gpmI (FX981_02222, A0A0M2EJT8)
  (2R)-2-phosphoglycerate = (2R)-3-phosphoglycerate [RHEA:15901]
Step 4 of 5: phosphopyruvate hydratase (EC 4.2.1.11). Genes: eno (FX981_02223, A0A0M2EKP8)
  (2R)-2-phosphoglycerate = phosphoenolpyruvate + H2O [RHEA:10164]
Step 5 of 5: pyruvate kinase (EC 2.7.1.40). Genes: pyk (FX981_02728, A0A0M2EB16)
  pyruvate + ATP = phosphoenolpyruvate + ADP + H(+) [RHEA:18157]
